One subsystem of Lactobacillus kefiri strain KR (Tjmoutinho/Lactobacillus), a genome-scale metabolic model of Lentilactobacillus kefiri: 3 reactions and 2 genes.
The model file names no subsystems; reactions are grouped by the subsystem or pathway that their identifiers have in BiGG, VMH, KEGG or MetaCyc, so a group may be only a fragment of its pathway.

reaction | equation | compartment | EC | gene rule | PMID
L-3-Aminobutyryl-CoA ammonia-lyase | L-3-Aminobutyryl-CoA <-> NH3 + H+ + Crotonyl-CoA | cytosol | 4.3.1.14 | 33962_._3_._peg_._2418 | -
6-Amino-2-oxohexanoate cyclation | 2-Oxo-6-aminocaproate -> H2O + H+ + delta1-Piperideine-2-carboxylate | cytosol | - | - | -
N2-(D-1-carboxylethyl)-L-lysine:NADP+ oxidoreductase (L-lysine-forming) | H2O + NADP + Lysopine <-> NADPH + Pyruvate + L-Lysine + H+ | cytosol | 1.5.1.16 | 33962_._3_._peg_._1455 | -

Genes: 33962_._3_._peg_._2418, 33962_._3_._peg_._1455

Subsystem: Lysine degradation